Biotin biosynthesis in Azotobacter vinelandii DJ ATCC BAA-1303

Genome GCF_000021045.1 (Gammaproteobacteria); 7 of 8 orthologous groups present.

- UbiE, Ubiquinone/menaquinone biosynthesis C-methylase UbiE/MenG (COG2226): AVIN_RS01470 (WP_041807492.1, 197 aa), AVIN_RS02595 (WP_012699235.1, 336 aa), AVIN_RS02800 (WP_012699282.1, 267 aa), AVIN_RS05700 (WP_236616353.1, 286 aa), AVIN_RS06305 (WP_012700022.1, 247 aa), AVIN_RS08160 (WP_012700401.1, 231 aa), AVIN_RS13500 (WP_012701514.1, 254 aa), AVIN_RS16875 (WP_236616224.1, 497 aa), AVIN_RS17855 (WP_012702431.1, 267 aa), AVIN_RS18175 (WP_012702500.1, 241 aa), AVIN_RS20710 (WP_012703022.1, 253 aa), AVIN_RS22260 (WP_012703328.1, 254 aa), AVIN_RS25285 (WP_081434899.1, 274 aa)
- CypX, Cytochrome P450 (COG2124; EC 1.14.14.46): AVIN_RS26750 (WP_231876224.1, 205 aa), AVIN_RS26755 (WP_231876225.1, 183 aa)
  a C2-C8-saturated long-chain fatty acyl-[ACP] + 2 reduced [flavodoxin] + 3 O2 = 6-carboxyhexanoyl-[ACP] + a fatty aldehyde + 2 oxidized [flavodoxin] + 3 H2O + 3 H(+)
- BioF, 7-keto-8-aminopelargonate synthetase (COG0156; EC 2.3.1.47): AVIN_RS02790 (WP_012699280.1, 391 aa), AVIN_RS20170 (WP_041807412.1, 400 aa)
  6-carboxyhexanoyl-[ACP] + L-alanine + H(+) = (8S)-8-amino-7-oxononanoate + holo-[ACP] + CO2
- BioA, Adenosylmethionine-8-amino-7-oxononanoate aminotransferase (COG0161; EC 2.6.1.62): AVIN_RS01560 (WP_012699009.1, 468 aa), AVIN_RS10415 (WP_175555925.1, 447 aa), AVIN_RS22340 (WP_012703347.1, 457 aa)
  (8S)-8-amino-7-oxononanoate + S-adenosyl-L-methionine = S-adenosyl-4-methylsulfanyl-2-oxobutanoate + (7R,8S)-7,8-diammoniononanoate
- BioD, Dethiobiotin synthetase (COG0132; EC 6.3.3.3): AVIN_RS20955 (WP_012703067.1, 231 aa)
  (7R,8S)-7,8-diammoniononanoate + CO2 + ATP = (4R,5S)-dethiobiotin + ADP + phosphate + 3 H(+)
- BioB, Biotin synthase (COG0502; EC 2.8.1.6): AVIN_RS02785 (WP_012699279.1, 351 aa)
  (4R,5S)-dethiobiotin + (sulfur carrier)-SH + 2 reduced [2Fe-2S]-[ferredoxin] + 2 S-adenosyl-L-methionine = (sulfur carrier)-H + biotin + 2 5'-deoxyadenosine + 2 L-methionine + 2 oxidized [2Fe-2S]-[ferredoxin]
- BirA2, Biotin-protein ligase (COG0340; EC 6.3.4.15): AVIN_RS02820 (WP_175555932.1, 321 aa)
  biotin + L-lysyl-[protein] + ATP = N(6)-biotinyl-L-lysyl-[protein] + AMP + diphosphate + H(+)
Not found in this genome: BioW (COG1424)
